# DNA damage response > mismatch repair (MMR) > MSH2-x mismatch repair heterodimer components > component MSH2

Organism: Amborella trichopoda
Source: MapMan bin assignment (PLAZA 5.0)

Genes assigned to this bin (1):
- ATR0681G268

Identifier: 14.7.1.1
Parent bin: DNA damage response > mismatch repair (MMR) > MSH2-x mismatch repair heterodimer components
